Organism: Acanthochromis polyacanthus. Proteins placed by automatic annotation (unreviewed entries).

Member: carnitine O-palmitoyltransferase (EC 2.3.1.21). Genes: ENSAPOG00000013348.1 (A0A3Q1F471), ENSAPOG00000019649.1 (A0A3Q1FJ93), ENSAPOG00000024067.1 (A0A3Q1GV29)
  (R)-carnitine + hexadecanoyl-CoA = O-hexadecanoyl-(R)-carnitine + CoA [RHEA:12661]
Member: carnitine O-palmitoyltransferase (EC 2.3.1.21); carnitine O-octanoyltransferase (EC 2.3.1.137). Genes: ENSAPOG00000016151.1 (A0A3Q1G4W2)
  (R)-carnitine + hexadecanoyl-CoA = O-hexadecanoyl-(R)-carnitine + CoA [RHEA:12661]
  octanoyl-CoA + (R)-carnitine = O-octanoyl-(R)-carnitine + CoA [RHEA:17177]
  4,8-dimethylnonanoyl-CoA + (R)-carnitine = O-4,8-dimethylnonanoyl-(R)-carnitine + CoA [RHEA:44860]
  eicosanoyl-CoA + (R)-carnitine = O-eicosanoyl-(R)-carnitine + CoA [RHEA:44844]
  (R)-carnitine + (9Z)-octadecenoyl-CoA = O-(9Z)-octadecenoyl-(R)-carnitine + CoA [RHEA:44856]
  dodecanoyl-CoA + (R)-carnitine = O-dodecanoyl-R-carnitine + CoA [RHEA:40279]
  (5Z)-tetradecenoyl-CoA + (R)-carnitine = O-(5Z)-tetradecenoyl-(R)-carnitine + CoA [RHEA:44852]
  (9Z)-tetradecenoyl-CoA + (R)-carnitine = O-(9Z)-tetradecenoyl-(R)-carnitine + CoA [RHEA:44848]
  decanoyl-CoA + (R)-carnitine = O-decanoyl-(R)-carnitine + CoA [RHEA:44828]
  (R)-carnitine + octadecanoyl-CoA = O-octadecanoyl-(R)-carnitine + CoA [RHEA:44840]
  tetradecanoyl-CoA + (R)-carnitine = O-tetradecanoyl-(R)-carnitine + CoA [RHEA:44832]
Member: enoyl-CoA hydratase (EC 4.2.1.17); long-chain-3-hydroxyacyl-CoA dehydrogenase (EC 1.1.1.211). Genes: ENSAPOG00000018376.1 (A0A3Q1FE50)
  a (3S)-3-hydroxyacyl-CoA = a (2E)-enoyl-CoA + H2O [RHEA:16105]
  a 4-saturated-(3S)-3-hydroxyacyl-CoA = a (3E)-enoyl-CoA + H2O [RHEA:20724]
  (3S)-hydroxyhexadecanoyl-CoA + NAD(+) = 3-oxohexadecanoyl-CoA + NADH + H(+) [RHEA:31159]
  (3S)-hydroxydecanoyl-CoA + NAD(+) = 3-oxodecanoyl-CoA + NADH + H(+) [RHEA:31187]
  (3S)-hydroxyoctanoyl-CoA + NAD(+) = 3-oxooctanoyl-CoA + NADH + H(+) [RHEA:31195]
  (3S)-hydroxyhexadecanoyl-CoA = (2E)-hexadecenoyl-CoA + H2O [RHEA:31163]
  (3S)-hydroxytetradecanoyl-CoA + NAD(+) = 3-oxotetradecanoyl-CoA + NADH + H(+) [RHEA:31167]
  (3S)-hydroxyoctanoyl-CoA = (2E)-octenoyl-CoA + H2O [RHEA:31199]
  (3S)-3-hydroxydodecanoyl-CoA = (2E)-dodecenoyl-CoA + H2O [RHEA:31075]
  (3S)-3-hydroxydodecanoyl-CoA + NAD(+) = 3-oxododecanoyl-CoA + NADH + H(+) [RHEA:31179]
  a long-chain (3S)-3-hydroxy fatty acyl-CoA + NAD(+) = a long-chain 3-oxo-fatty acyl-CoA + NADH + H(+) [RHEA:52656]
  1'-[1,2-di-(9Z,12Z-octadecadienoyl)-sn-glycero-3-phospho]-3'-[1-(9Z,12Z-octadecadienoyl)-sn-glycero-3-phospho]-glycerol + (9Z,12Z)-octadecadienoyl-CoA = 1',3'-bis-[1,2-di-(9Z,12Z-octadecadienoyl)-sn-glycero-3-phospho]-glycerol + CoA [RHEA:43672]
  1'-[1,2-di-(9Z,12Z-octadecadienoyl)-sn-glycero-3-phospho]-3'-[1-(9Z,12Z-octadecadienoyl)-sn-glycero-3-phospho]-glycerol + hexadecanoyl-CoA = 1'-[1,2-di-(9Z,12Z-octadecadienoyl)-sn-glycero-3-phospho]-3'-[1-(9Z,12Z-octadecadienoyl)-2-hexadecanoyl-sn-glycero-3-phospho]-glycerol + CoA [RHEA:43680]
  1'-[1,2-di-(9Z,12Z-octadecadienoyl)-sn-glycero-3-phospho]-3'-[1-(9Z,12Z-octadecadienoyl)-sn-glycero-3-phospho]-glycerol + (9Z)-octadecenoyl-CoA = 1'-[1,2-di-(9Z,12Z-octadecadienoyl)-sn-glycero-3-phospho]-3'-[1-(9Z,12Z-octadecadienoyl)-2-(9Z-octadecenoyl)-sn-glycero-3-phospho]-glycerol + CoA [RHEA:43676]
Member: enoyl-CoA hydratase (EC 4.2.1.17); long-chain-3-hydroxyacyl-CoA dehydrogenase (EC 1.1.1.211). Genes: ENSAPOG00000018376.1 (A0A3Q1GBM2)
  a (3S)-3-hydroxyacyl-CoA = a (2E)-enoyl-CoA + H2O [RHEA:16105]
  a 4-saturated-(3S)-3-hydroxyacyl-CoA = a (3E)-enoyl-CoA + H2O [RHEA:20724]
  (3S)-hydroxyhexadecanoyl-CoA + NAD(+) = 3-oxohexadecanoyl-CoA + NADH + H(+) [RHEA:31159]
  (3S)-hydroxydecanoyl-CoA + NAD(+) = 3-oxodecanoyl-CoA + NADH + H(+) [RHEA:31187]
  (3S)-hydroxyoctanoyl-CoA + NAD(+) = 3-oxooctanoyl-CoA + NADH + H(+) [RHEA:31195]
  (3S)-hydroxyhexadecanoyl-CoA = (2E)-hexadecenoyl-CoA + H2O [RHEA:31163]
  (3S)-hydroxyoctanoyl-CoA = (2E)-octenoyl-CoA + H2O [RHEA:31199]
  (3S)-3-hydroxydodecanoyl-CoA + NAD(+) = 3-oxododecanoyl-CoA + NADH + H(+) [RHEA:31179]
  (3S)-3-hydroxydodecanoyl-CoA = (2E)-dodecenoyl-CoA + H2O [RHEA:31075]
  (3S)-hydroxytetradecanoyl-CoA + NAD(+) = 3-oxotetradecanoyl-CoA + NADH + H(+) [RHEA:31167]
  1'-[1,2-di-(9Z,12Z-octadecadienoyl)-sn-glycero-3-phospho]-3'-[1-(9Z,12Z-octadecadienoyl)-sn-glycero-3-phospho]-glycerol + hexadecanoyl-CoA = 1'-[1,2-di-(9Z,12Z-octadecadienoyl)-sn-glycero-3-phospho]-3'-[1-(9Z,12Z-octadecadienoyl)-2-hexadecanoyl-sn-glycero-3-phospho]-glycerol + CoA [RHEA:43680]
  a long-chain (3S)-3-hydroxy fatty acyl-CoA + NAD(+) = a long-chain 3-oxo-fatty acyl-CoA + NADH + H(+) [RHEA:52656]
  1'-[1,2-di-(9Z,12Z-octadecadienoyl)-sn-glycero-3-phospho]-3'-[1-(9Z,12Z-octadecadienoyl)-sn-glycero-3-phospho]-glycerol + (9Z)-octadecenoyl-CoA = 1'-[1,2-di-(9Z,12Z-octadecadienoyl)-sn-glycero-3-phospho]-3'-[1-(9Z,12Z-octadecadienoyl)-2-(9Z-octadecenoyl)-sn-glycero-3-phospho]-glycerol + CoA [RHEA:43676]
  1'-[1,2-di-(9Z,12Z-octadecadienoyl)-sn-glycero-3-phospho]-3'-[1-(9Z,12Z-octadecadienoyl)-sn-glycero-3-phospho]-glycerol + (9Z,12Z)-octadecadienoyl-CoA = 1',3'-bis-[1,2-di-(9Z,12Z-octadecadienoyl)-sn-glycero-3-phospho]-glycerol + CoA [RHEA:43672]
Member: carnitine O-octanoyltransferase (EC 2.3.1.137). Genes: ENSAPOG00000001233.1 (A0A3Q1EY01)
  octanoyl-CoA + (R)-carnitine = O-octanoyl-(R)-carnitine + CoA [RHEA:17177]
  4,8-dimethylnonanoyl-CoA + (R)-carnitine = O-4,8-dimethylnonanoyl-(R)-carnitine + CoA [RHEA:44860]
Member: 3-hydroxyacyl-CoA dehydrogenase (EC 1.1.1.35); enoyl-CoA hydratase (EC 4.2.1.17); Delta(3)-Delta(2)-enoyl-CoA isomerase (EC 5.3.3.8). Genes: ENSAPOG00000020301.1 (A0A3Q1GPS7)
  a (3S)-3-hydroxyacyl-CoA + NAD(+) = a 3-oxoacyl-CoA + NADH + H(+) [RHEA:22432]
  a 4-saturated-(3S)-3-hydroxyacyl-CoA = a (3E)-enoyl-CoA + H2O [RHEA:20724]
  a (3E)-enoyl-CoA = a 4-saturated (2E)-enoyl-CoA [RHEA:45228]
  a (3Z)-enoyl-CoA = a 4-saturated (2E)-enoyl-CoA [RHEA:45900]
  (3S)-hydroxyhexadecanoyl-CoA + NAD(+) = 3-oxohexadecanoyl-CoA + NADH + H(+) [RHEA:31159]
  (3S)-hydroxyhexanoyl-CoA = (2E)-hexenoyl-CoA + H2O [RHEA:30547]
  (3S)-hydroxydecanoyl-CoA = (2E)-decenoyl-CoA + H2O [RHEA:31191]
  (3S)-hydroxydecanoyl-CoA + NAD(+) = 3-oxodecanoyl-CoA + NADH + H(+) [RHEA:31187]
  (3E)-decenoyl-CoA = (2E)-decenoyl-CoA [RHEA:45752]
  (3E)-hexenoyl-CoA = (2E)-hexenoyl-CoA [RHEA:45736]
  (3S)-hydroxyhexadecanoyl-CoA = (2E)-hexadecenoyl-CoA + H2O [RHEA:31163]
  (3E,5Z)-tetradecadienoyl-CoA = (2E,5Z)-tetradecadienoyl-CoA [RHEA:47464]
  (3Z)-hexenoyl-CoA = (2E)-hexenoyl-CoA [RHEA:45748]
  (3E,5Z)-octadienoyl-CoA = (2E,5Z)-octadienoyl-CoA [RHEA:49932]
  (2E)-hexadecenedioyl-CoA + H2O = (3S)-hydroxyhexadecanedioyl-CoA [RHEA:40259]
  (3S)-hydroxyhexadecanedioyl-CoA + NAD(+) = 3-oxohexadecanedioyl-CoA + NADH + H(+) [RHEA:40267]
  (2S,3S)-3-hydroxy-2-methylbutanoyl-CoA = (2E)-2-methylbut-2-enoyl-CoA + H2O [RHEA:31119]
Member: 3-hydroxyacyl-CoA dehydrogenase (EC 1.1.1.35); enoyl-CoA hydratase (EC 4.2.1.17); Delta(3)-Delta(2)-enoyl-CoA isomerase (EC 5.3.3.8). Genes: ENSAPOG00000003978.1 (A0A3Q1G4F6)
  a (3S)-3-hydroxyacyl-CoA + NAD(+) = a 3-oxoacyl-CoA + NADH + H(+) [RHEA:22432]
  a 4-saturated-(3S)-3-hydroxyacyl-CoA = a (3E)-enoyl-CoA + H2O [RHEA:20724]
  a (3E)-enoyl-CoA = a 4-saturated (2E)-enoyl-CoA [RHEA:45228]
  a (3Z)-enoyl-CoA = a 4-saturated (2E)-enoyl-CoA [RHEA:45900]
  (3S)-hydroxyhexadecanoyl-CoA + NAD(+) = 3-oxohexadecanoyl-CoA + NADH + H(+) [RHEA:31159]
  (3S)-hydroxyhexanoyl-CoA = (2E)-hexenoyl-CoA + H2O [RHEA:30547]
  (3S)-hydroxydecanoyl-CoA = (2E)-decenoyl-CoA + H2O [RHEA:31191]
  (3S)-hydroxydecanoyl-CoA + NAD(+) = 3-oxodecanoyl-CoA + NADH + H(+) [RHEA:31187]
  (3E)-decenoyl-CoA = (2E)-decenoyl-CoA [RHEA:45752]
  (3E)-hexenoyl-CoA = (2E)-hexenoyl-CoA [RHEA:45736]
  (3S)-hydroxyhexadecanoyl-CoA = (2E)-hexadecenoyl-CoA + H2O [RHEA:31163]
  (3E,5Z)-octadienoyl-CoA = (2E,5Z)-octadienoyl-CoA [RHEA:49932]
  (3E,5Z)-tetradecadienoyl-CoA = (2E,5Z)-tetradecadienoyl-CoA [RHEA:47464]
  (3Z)-hexenoyl-CoA = (2E)-hexenoyl-CoA [RHEA:45748]
  (3S)-hydroxyhexadecanedioyl-CoA + NAD(+) = 3-oxohexadecanedioyl-CoA + NADH + H(+) [RHEA:40267]
  (2E)-hexadecenedioyl-CoA + H2O = (3S)-hydroxyhexadecanedioyl-CoA [RHEA:40259]
  (2S,3S)-3-hydroxy-2-methylbutanoyl-CoA = (2E)-2-methylbut-2-enoyl-CoA + H2O [RHEA:31119]
Member. Genes: ENSAPOG00000017730.1 (A0A3Q1GJG0)
  (3S)-hydroxyhexadecanoyl-CoA + NAD(+) = 3-oxohexadecanoyl-CoA + NADH + H(+) [RHEA:31159]
  (3S)-hydroxydecanoyl-CoA + NAD(+) = 3-oxodecanoyl-CoA + NADH + H(+) [RHEA:31187]
  (3S)-hydroxyhexadecanoyl-CoA = (2E)-hexadecenoyl-CoA + H2O [RHEA:31163]
Member. Genes: ENSAPOG00000007029.1 (A0A3Q1G3X8)
  4,8-dimethylnonanoyl-CoA + (R)-carnitine = O-4,8-dimethylnonanoyl-(R)-carnitine + CoA [RHEA:44860]
Other members. Genes: ENSAPOG00000000085.1 (A0A3Q1EGG2), ENSAPOG00000016298.1 (A0A3Q1F6C6), ENSAPOG00000016112.1 (A0A3Q1F8I9)

Pathway: fatty acid beta-oxidation (lipid metabolism) in Acanthochromis polyacanthus.
